4 hydroxyphenylacetate catabolism in Andreesenia angusta DSM 1989
Subsystem of EMBL GEMs Andreesenia angusta DSM 1989, a genome-scale metabolic model of Andreesenia angusta DSM 1989. It holds 5 reactions and 1 gene.
The model file names no subsystems; reactions are grouped by the subsystem or pathway that their identifiers have in BiGG, VMH, KEGG or MetaCyc, so a group may be only a fragment of its pathway.

reaction | equation | compartment | EC | gene rule | PMID
4 hydroxyphenylacetate 3 monooxygenase FADH2 | FADH2 + O2 + 4-Hydroxyphenylacetate => FAD + H2O + 3-4-Dihydroxyphenylacetate | cytosol | 1.14.14.9 | - | -
3 4 dihydroxyphenylacetate 2 3 dioxygenase | O2 + 3-4-Dihydroxyphenylacetate => H+ + 2-Hydroxy-5-carboxymethylmuconate-Semialdehyde | cytosol | 1.13.11.15 | WP_071063359.1 | -
5 carboxy 2 oxohept 3 enedioate decarboxylation | H+ + 5-Carboxy-2-oxohept-3-enedioate => CO2 + 2-Hydroxyhepta-2-4-dienedioate | cytosol | - | - | -
2hh24dd hydratase | H2O + 2-Hydroxyhepta-2-4-dienedioate => 4-Hydroxy-2-ketopimelate | cytosol | - | - | -
4h2kpi Lyase | 4-Hydroxy-2-ketopimelate => Pyruvate + Succinic semialdehyde | cytosol | 4.1.2.52 | - | -